LPS lipid A biosynthesis in Sphingomonas rhizophila

Class: Bacterial outer membrane biogenesis. Proteins placed by automatic annotation (unreviewed entries).

Member: UDP-N-acetylglucosamine diphosphorylase (EC 2.7.7.23); glucosamine-1-phosphate N-acetyltransferase (EC 2.3.1.157). Genes: glmU (H9L12_06890, A0A7G9S8E1)
  N-acetyl-alpha-D-glucosamine 1-phosphate + UTP + H(+) = UDP-N-acetyl-alpha-D-glucosamine + diphosphate [RHEA:13509]
  alpha-D-glucosamine 1-phosphate + acetyl-CoA = N-acetyl-alpha-D-glucosamine 1-phosphate + CoA + H(+) [RHEA:13725]
